# Homologous recombination - Propionibacterium australiense
KEGG pathway paus03440
Organism: Propionibacterium australiense (Prokaryotes > Bacteria > Actinomycetota > Propionibacterium)
The steps and any description are KEGG's general ones. This genome's genes are matched to them by orthology.
Class: Genetic Information Processing > Replication and repair

Homologous recombination (HR) is essential for the accurate repair of DNA double-strand breaks (DSBs), potentially lethal lesions. HR takes place in the late S-G2 phase of the cell cycle and involves the generation of a single-stranded region of DNA, followed by strand invasion, formation of a Holliday junction, DNA synthesis using the intact strand as a template, branch migration and resolution. It is investigated that RecA/Rad51 family proteins play a central role. The breast cancer susceptibility protein Brca2 and the RecQ helicase BLM (Bloom syndrome mutated) are tumor suppressors that maintain genome integrity, at least in part, through HR.

Genes
pnp (NCTC13651_01743): polyribonucleotide nucleotidyltransferase [K00962; EC 2.7.7.8]
ruvC (NCTC13651_01359): crossover junction endodeoxyribonuclease RuvC [K01159; EC 3.1.21.10]
dnaB (NCTC13651_00031): replicative DNA helicase [K02314; EC 5.6.2.3]
dnaG (NCTC13651_01430): DNA primase [K02316; EC 2.7.7.101]
polA (NCTC13651_01857): DNA polymerase I [K02335; EC 2.7.7.7]
dnaE (NCTC13651_01369): DNA polymerase III subunit alpha [K02337; EC 2.7.7.7]
dnaN (NCTC13651_00146): DNA polymerase III subunit beta [K02338; EC 2.7.7.7]
dnaX_2 (NCTC13651_00470): DNA polymerase III subunit delta' [K02341; EC 2.7.7.7]
polC (NCTC13651_00011): DNA polymerase III subunit epsilon [K02342; EC 2.7.7.7]
dnaX_1 (NCTC13651_00418): DNA polymerase III subunit gamma/tau [K02343; EC 2.7.7.7]
ssb (NCTC13651_00277): single-strand DNA-binding protein [K03111]
sbcC (NCTC13651_00389): DNA repair protein SbcC/Rad50 [K03546]
sbcD (NCTC13651_00390): DNA repair protein SbcD/Mre11 [K03547]
ruvA (NCTC13651_01358): holliday junction DNA helicase RuvA [K03550]
ruvB (NCTC13651_01357): holliday junction DNA helicase RuvB [K03551; EC 5.6.2.4]
recA (NCTC13651_01667): recombination protein RecA [K03553]
recX (NCTC13651_01666): regulatory protein [K03565]
recD (NCTC13651_01126): exodeoxyribonuclease V alpha subunit [K03581; EC 3.1.11.5]
recB (NCTC13651_01127): exodeoxyribonuclease V beta subunit [K03582; EC 3.1.11.5]
recC (NCTC13651_01128): exodeoxyribonuclease V gamma subunit [K03583; EC 3.1.11.5]
recO (NCTC13651_01487): DNA repair protein RecO (recombination protein O) [K03584]
recF (NCTC13651_00147): DNA replication and repair protein RecF [K03629]
recN (NCTC13651_02293): DNA repair protein RecN (Recombination protein N) [K03631]
recG (NCTC13651_02284): ATP-dependent DNA helicase RecG [K03655; EC 5.6.2.4]
pcrA_1 (NCTC13651_01124): ATP-dependent DNA helicase UvrD/PcrA/SRS2 [K03657; EC 5.6.2.4]
pcrA_2 (NCTC13651_01129): ATP-dependent DNA helicase UvrD/PcrA/SRS2 [K03657; EC 5.6.2.4]
pcrA_3 (NCTC13651_01732): ATP-dependent DNA helicase UvrD/PcrA/SRS2 [K03657; EC 5.6.2.4]
yjcD (NCTC13651_02182): ATP-dependent DNA helicase UvrD/PcrA/SRS2 [K03657; EC 5.6.2.4]
priA_1 (NCTC13651_01305): primosomal protein N' (replication factor Y) (superfamily II helicase) [K04066; EC 5.6.2.4]
recR (NCTC13651_00420): recombination protein RecR [K06187]
